Sphingolipid metabolism - Ascochyta rabiei
KEGG pathway arab00600
Organism: Ascochyta rabiei (Eukaryotes > Fungi > Ascomycetes > Dothideomycetes)
Derived from the reference map by orthology, which does not show that the pathway is active here.
Class: Metabolism > Lipid metabolism

[Sphingosine biosynthesis (module M00099, complete in this genome)]
1. Palmitoyl-CoA => 3-Dehydrosphinganine. Palmitoyl-CoA + L-Serine <=> 3-Dehydrosphinganine + CoA + CO2 (R01281, EC 2.3.1.50). Catalysed by serine palmitoyltransferase: EKO05_0005311, EKO05_0009583.
2. 3-Dehydrosphinganine => Sphinganine. Sphinganine + NADP+ <=> 3-Dehydrosphinganine + NADPH + H+ (R02978, EC 1.1.1.102). Catalysed by 3-dehydrosphinganine reductase: EKO05_0001551.
3. Sphinganine => Dihydroceramide. Acyl-CoA + Sphinganine <=> CoA + Dihydroceramide (R06517, EC 2.3.1.297). Catalysed by very-long-chain ceramide synthase: EKO05_0001245, EKO05_0007930.
4. Dihydroceramide => N-Acylsphingosine. Dihydroceramide + 2 Ferrocytochrome b5 + Oxygen + 2 H+ <=> N-Acylsphingosine + 2 Ferricytochrome b5 + 2 H2O (R06519, EC 1.14.19.17). Catalysed by sphingolipid 4-desaturase/C4-monooxygenase: EKO05_0007435.
5. N-Acylsphingosine => Sphingosine. N-Acylsphingosine + H2O <=> Fatty acid + Sphingosine (R01494, EC 3.5.1.23). Catalysed by neutral ceramidase: EKO05_0010288.

[Sphingosine degradation (module M00100, complete in this genome)]
1. Sphingosine => Sphingosine 1-phosphate. Sphingosine + ATP <=> Sphingosine 1-phosphate + ADP (R01926, EC 2.7.1.91). Catalysed by sphingosine kinase: EKO05_0001319.
2. Sphingosine 1-phosphate => Ethanolamine phosphate. Sphingosine 1-phosphate <=> Ethanolamine phosphate + Hexadecenal (R06516, EC 4.1.2.27). Catalysed by sphinganine-1-phosphate aldolase: EKO05_0006184.

[Further reactions]
  N-Acylsphingosine => Glucosylceramide. UDP-glucose + N-Acylsphingosine <=> UDP + Glucosylceramide (R01497, EC 2.4.1.80). Catalysed by ceramide glucosyltransferase: EKO05_0010035.
  Dihydroceramide => Sphinganine. Dihydroceramide + H2O <=> Fatty acid + Sphinganine (R06518, EC 3.5.1.23). Catalysed by dihydroceramidase: EKO05_0001283, EKO05_0001462; neutral ceramidase: EKO05_0010288.
  Sphinganine => Sphinganine 1-phosphate. ATP + Sphinganine <=> ADP + Sphinganine 1-phosphate (R02976, EC 2.7.1.91). Catalysed by sphingosine kinase: EKO05_0001319.
  Sphinganine 1-phosphate => Ethanolamine phosphate. Sphinganine 1-phosphate <=> Ethanolamine phosphate + Hexadecanal (R02464, EC 4.1.2.27). Catalysed by sphinganine-1-phosphate aldolase: EKO05_0006184.
  Sphinganine 1-phosphate => Sphinganine. Sphinganine 1-phosphate + H2O <=> Sphinganine + Orthophosphate (R06520, EC 3.1.3.4, 3.1.3.-). Catalysed by dihydrosphingosine 1-phosphate phosphatase: EKO05_0009032.
  Sphinganine => Phytosphingosine. Sphinganine + 2 Ferrocytochrome b5 + Oxygen + 2 H+ <=> Phytosphingosine + 2 Ferricytochrome b5 + H2O (R06525, EC 1.14.18.5). Catalysed by sphinganine C4-monooxygenase: EKO05_0007085.
  Phytosphingosine => Phytoceramide. C26-CoA + Phytosphingosine <=> CoA + Phytoceramide (R06527, EC 2.3.1.297). Catalysed by very-long-chain ceramide synthase: EKO05_0001245, EKO05_0007930.
  Phytoceramide => Phytosphingosine. Phytoceramide + H2O <=> Fatty acid + Phytosphingosine (R06528, EC 3.5.1.23). Catalysed by neutral ceramidase: EKO05_0010288.
  Dihydroceramide => Phytoceramide. Dihydroceramide + 2 Ferrocytochrome b5 + Oxygen + 2 H+ <=> Phytoceramide + 2 Ferricytochrome b5 + H2O (R06526, EC 1.14.18.5). Catalysed by sphinganine C4-monooxygenase: EKO05_0007085.
  Sphingomyelin => N-Acylsphingosine. Sphingomyelin + H2O <=> N-Acylsphingosine + Choline phosphate (R02541, EC 3.1.4.12). Catalysed by sphingomyelin phosphodiesterase 2: EKO05_0000544.
  Digalactosylceramide => Galactosylceramide. Digalactosylceramide + H2O <=> Galactosylceramide + D-Galactose (R04019, EC 3.2.1.22). Catalysed by alpha-galactosidase: EKO05_0003321, EKO05_0004850, EKO05_0006116, EKO05_0007915.
  Lactosylceramide => Glucosylceramide. Lactosylceramide + H2O <=> Glucosylceramide + D-Galactose (R03355, EC 3.2.1.23). Catalysed by beta-galactosidase: EKO05_0004045, EKO05_0008437, EKO05_0008474.
  Gangliotriaosylceramide-II3 sulfate => Lactosylceramide sulfate. Gangliotriaosylceramide-II3 sulfate + H2O <=> Lactosylceramide sulfate + N-Acetyl-D-galactosamine (R12963, EC 3.2.1.52). Catalysed by hexosaminidase: EKO05_0001052, EKO05_0007663, EKO05_0009730.
  Globoside => alpha-D-Galactosyl-(1->4)-beta-D-galactosyl-(1->4)-beta-D-glucosyl-(1<->1)-ceramide. alpha-D-Galactosyl-(1->4)-beta-D-galactosyl-(1->4)-beta-D-glucosyl-(1<->1)-ceramide + N-Acetyl-D-galactosamine <=> Globoside + H2O (R04184, EC 3.2.1.52). Catalysed by hexosaminidase: EKO05_0001052, EKO05_0007663, EKO05_0009730.
  alpha-D-Galactosyl-(1->4)-beta-D-galactosyl-(1->4)-beta-D-glucosyl-(1<->1)-ceramide => Lactosylceramide. alpha-D-Galactosyl-(1->4)-beta-D-galactosyl-(1->4)-beta-D-glucosyl-(1<->1)-ceramide + H2O <=> D-Galactose + Lactosylceramide (R03618, EC 3.2.1.22). Catalysed by alpha-galactosidase: EKO05_0003321, EKO05_0004850, EKO05_0006116, EKO05_0007915.
  N-Acetyl-D-galactosaminyl-(N-acetylneuraminyl)-D-galactosyl-D-glucosylceramide => GM3. N-Acetyl-D-galactosaminyl-(N-acetylneuraminyl)-D-galactosyl-D-glucosylceramide + H2O <=> GM3 + N-Acetyl-D-galactosamine (R04586, EC 3.2.1.52). Catalysed by hexosaminidase: EKO05_0001052, EKO05_0007663, EKO05_0009730.
  GA2 => Lactosylceramide. GA2 + H2O <=> Lactosylceramide + N-Acetyl-D-galactosamine (R03492, EC 3.2.1.52). Catalysed by hexosaminidase: EKO05_0001052, EKO05_0007663, EKO05_0009730.

[Compounds on the reference map, across all species]
L-Serine; Palmitoyl-CoA; N-Acylsphingosine; Sphingosine; Ethanolamine phosphate; Sphingomyelin; Sphinganine; Sphinganine 1-phosphate; Glucosylceramide; Lactosylceramide; Psychosine; Galactosylceramide; 3-Dehydrosphinganine; Ceramide 1-phosphate; D-Glucosylsphingosine; Globoside; Lactosylceramide sulfate; Sphingosyl-phosphocholine; GM3; alpha-D-Galactosyl-(1->4)-beta-D-galactosyl-(1->4)-beta-D-glucosyl-(1<->1)-ceramide; N-Acetyl-D-galactosaminyl-(N-acetylneuraminyl)-D-galactosyl-D-glucosylceramide; D-Galactosyl-N-acetyl-D-galactosaminyl-(N-acetylneuraminyl)-D-galactosyl-D-glucosylceramide; Ceramide 2-aminoethylphosphonate; Ceramide phosphoethanolamine; Sphingosine 1-phosphate; Sulfatide; Digalactosylceramide; Digalactosylceramide sulfate; GM4; GA2; GA1; Dihydroceramide; Phytosphingosine; Phytoceramide; Gangliotriaosylceramide-II3 sulfate

[Modules complete in this genome]
  Sphingosine biosynthesis (M00099)
  Sphingosine degradation (M00100)
  Ceramide biosynthesis (M00094)

[Related pathways]
  Glycine, serine and threonine metabolism; Glycosphingolipid biosynthesis - globo and isoglobo series; Glycosphingolipid biosynthesis - ganglio series
